# PGSC0003DMG400007202 targets (part 1 of 4)

Organism: Solanum tuberosum
Source: PlantRegMap
Method: promoter scan with the factor's binding motif, no further support

Genes with the motif in their promoter (5072):
PGSC0003DMG400043303, PGSC0003DMG400036244, PGSC0003DMG400021281, PGSC0003DMG400007873, PGSC0003DMG400030742, PGSC0003DMG400027834, PGSC0003DMG400029965, PGSC0003DMG402022195, PGSC0003DMG400001107, PGSC0003DMG400013719, PGSC0003DMG400037327, PGSC0003DMG400009231, PGSC0003DMG400040183, PGSC0003DMG400043381, PGSC0003DMG400022684, PGSC0003DMG400029894, PGSC0003DMG400019731, PGSC0003DMG400042095, PGSC0003DMG400021702, PGSC0003DMG400039574, PGSC0003DMG400000328, PGSC0003DMG400035558, PGSC0003DMG400023403, PGSC0003DMG400009754, PGSC0003DMG400029086,
PGSC0003DMG400036819, PGSC0003DMG400030409, PGSC0003DMG400011414, PGSC0003DMG400002989, PGSC0003DMG400036210, PGSC0003DMG400017506, PGSC0003DMG402014313, PGSC0003DMG400037794, PGSC0003DMG400045366, PGSC0003DMG400039995, PGSC0003DMG400027532, PGSC0003DMG400042085, PGSC0003DMG400043024, PGSC0003DMG400020644, PGSC0003DMG400019659, PGSC0003DMG400018734, PGSC0003DMG400008270, PGSC0003DMG400034490, PGSC0003DMG400008369, PGSC0003DMG400017194, PGSC0003DMG400006945, PGSC0003DMG400013550, PGSC0003DMG400043824, PGSC0003DMG400027634, PGSC0003DMG400025545,
PGSC0003DMG400035201, PGSC0003DMG400000156, PGSC0003DMG400033910, PGSC0003DMG400028103, PGSC0003DMG401018664, PGSC0003DMG400036654, PGSC0003DMG400030875, PGSC0003DMG402017925, PGSC0003DMG400030496, PGSC0003DMG400046164, PGSC0003DMG400036289, PGSC0003DMG400014803, PGSC0003DMG400009309, PGSC0003DMG400011122, PGSC0003DMG400036463, PGSC0003DMG400005119, PGSC0003DMG400019587, PGSC0003DMG400025259, PGSC0003DMG400008109, PGSC0003DMG400030089, PGSC0003DMG400001473, PGSC0003DMG400021299, PGSC0003DMG400035570, PGSC0003DMG400005806, PGSC0003DMG400023470,
PGSC0003DMG400026235, PGSC0003DMG400022883, PGSC0003DMG400019208, PGSC0003DMG400005807, PGSC0003DMG400006078, PGSC0003DMG400022250, PGSC0003DMG401023974, PGSC0003DMG400020956, PGSC0003DMG400029277, PGSC0003DMG400006132, PGSC0003DMG400037046, PGSC0003DMG400000139, PGSC0003DMG400027796, PGSC0003DMG400006502, PGSC0003DMG400022527, PGSC0003DMG400029684, PGSC0003DMG400011585, PGSC0003DMG402027271, PGSC0003DMG400039127, PGSC0003DMG400041319, PGSC0003DMG400018747, PGSC0003DMG400020924, PGSC0003DMG400046462, PGSC0003DMG400001847, PGSC0003DMG400013346,
MPP, PGSC0003DMG400030665, PGSC0003DMG400030302, PGSC0003DMG400039843, PGSC0003DMG400044577, PGSC0003DMG400028958, PGSC0003DMG400018166, PGSC0003DMG400046587, PGSC0003DMG400022998, PGSC0003DMG400038374, PGSC0003DMG400011643, PGSC0003DMG400036009, PGSC0003DMG400016842, PGSC0003DMG400004768, PGSC0003DMG400021364, PGSC0003DMG400013047, PGSC0003DMG400002522, PGSC0003DMG400038144, PGSC0003DMG400022823, PGSC0003DMG401022175, PGSC0003DMG400002763, PGSC0003DMG400000851, PGSC0003DMG400024368, PGSC0003DMG400000676, PGSC0003DMG400014152,
PGSC0003DMG400023292, PGSC0003DMG400042439, PGSC0003DMG400039424, PGSC0003DMG400021136, PGSC0003DMG400017576, PGSC0003DMG400027797, PGSC0003DMG400022791, PGSC0003DMG400027699, PGSC0003DMG400037600, PGSC0003DMG400036712, PGSC0003DMG400047128, PGSC0003DMG400045706, PGSC0003DMG400026623, PGSC0003DMG400017447, PGSC0003DMG400016607, PGSC0003DMG400000196, PGSC0003DMG400014581, PGSC0003DMG400030627, TS, PGSC0003DMG400039577, PGSC0003DMG400044245, PGSC0003DMG400010855, PGSC0003DMG400041505, PGSC0003DMG400043385, PGSC0003DMG402010558,
PGSC0003DMG400010893, PGSC0003DMG400038772, PGSC0003DMG400021383, PGSC0003DMG400021279, PGSC0003DMG400019598, PGSC0003DMG402023772, PGSC0003DMG400006348, PGSC0003DMG400026957, PGSC0003DMG400047112, PGSC0003DMG400045647, PGSC0003DMG400035033, PGSC0003DMG400013655, PGSC0003DMG400026502, PGSC0003DMG400008268, PGSC0003DMG400008939, PGSC0003DMG400009479, PGSC0003DMG400037473, PGSC0003DMG400044885, PGSC0003DMG400021506, PGSC0003DMG400030790, PGSC0003DMG400015456, PGSC0003DMG400007140, PGSC0003DMG402015580, PGSC0003DMG400030381, PGSC0003DMG400013568,
PGSC0003DMG400017397, PGSC0003DMG400000665, PGSC0003DMG401003983, PGSC0003DMG400020735, PGSC0003DMG400038048, PGSC0003DMG400017450, PGSC0003DMG400025169, PGSC0003DMG400045619, PGSC0003DMG400025393, PGSC0003DMG400041453, PGSC0003DMG401018475, PGSC0003DMG400001976, PGSC0003DMG400020869, PGSC0003DMG400034446, PGSC0003DMG400008701, PGSC0003DMG400015830, PGSC0003DMG400029118, PGSC0003DMG400034395, PGSC0003DMG400013010, PGSC0003DMG400022807, PGSC0003DMG400019734, PGSC0003DMG400029649, PGSC0003DMG400040271, PGSC0003DMG400003892, PGSC0003DMG400039856,
PGSC0003DMG400042425, PGSC0003DMG401008890, PGSC0003DMG400014033, PGSC0003DMG400031523, PGSC0003DMG400010805, PGSC0003DMG400018584, PGSC0003DMG400044873, PGSC0003DMG400001876, PGSC0003DMG400002963, PGSC0003DMG400000476, PGSC0003DMG400037477, PGSC0003DMG400011749, PGSC0003DMG400017292, PGSC0003DMG400010583, PGSC0003DMG400020163, PGSC0003DMG400018581, PGSC0003DMG400042420, PGSC0003DMG400037524, PGSC0003DMG400016418, PGSC0003DMG401017657, PGSC0003DMG400025618, PGSC0003DMG400029477, PGSC0003DMG400036669, PGSC0003DMG400019128, PGSC0003DMG400038094,
PGSC0003DMG400020680, PGSC0003DMG400042417, PGSC0003DMG400014817, PGSC0003DMG400044944, PGSC0003DMG400006949, PGSC0003DMG400038555, PGSC0003DMG400002023, PGSC0003DMG400011864, PGSC0003DMG400039327, PGSC0003DMG400044574, PGSC0003DMG400001217, PGSC0003DMG400034948, PGSC0003DMG400001735, PGSC0003DMG400012273, PGSC0003DMG400028581, PGSC0003DMG400036118, PGSC0003DMG400015641, PGSC0003DMG402022351, PGSC0003DMG400045822, PGSC0003DMG400046818, PGSC0003DMG400020523, PGSC0003DMG400045230, PGSC0003DMG400020569, PGSC0003DMG400029973, PGSC0003DMG400014304,
PGSC0003DMG400036367, PGSC0003DMG400003882, PGSC0003DMG400044635, PGSC0003DMG400008246, PGSC0003DMG400013853, PGSC0003DMG400044198, PGSC0003DMG400046017, PGSC0003DMG400039745, PGSC0003DMG400006843, PGSC0003DMG400009624, PGSC0003DMG400031235, PGSC0003DMG400002894, PGSC0003DMG400042893, PGSC0003DMG400015298, PGSC0003DMG400026718, PGSC0003DMG400024891, PGSC0003DMG400037145, PGSC0003DMG400015494, PGSC0003DMG400004055, PGSC0003DMG400021558, PGSC0003DMG400040411, PGSC0003DMG400046968, PGSC0003DMG400007995, PGSC0003DMG400032166, PGSC0003DMG400040419,
PGSC0003DMG400027982, PGSC0003DMG400007920, PGSC0003DMG400004114, PGSC0003DMG400041606, PGSC0003DMG400017867, PGSC0003DMG400006324, PGSC0003DMG400014054, PGSC0003DMG400044674, PGSC0003DMG400024291, PGSC0003DMG400006898, PGSC0003DMG400038356, PGSC0003DMG400047007, PGSC0003DMG400001535, PGSC0003DMG400009771, PGSC0003DMG400036752, PGSC0003DMG400038838, PGSC0003DMG400016868, PGSC0003DMG400030183, PGSC0003DMG400021467, PGSC0003DMG400016299, PGSC0003DMG400027056, PGSC0003DMG400008551, PGSC0003DMG400010261, PGSC0003DMG400011848, PGSC0003DMG400026413,
PGSC0003DMG400041605, PGSC0003DMG400030629, PGSC0003DMG400043231, PGSC0003DMG400033038, PGSC0003DMG400041017, PGSC0003DMG400039905, PGSC0003DMG400044104, PGSC0003DMG400047275, PGSC0003DMG400020441, PGSC0003DMG400042413, PGSC0003DMG400046858, PGSC0003DMG400040234, PGSC0003DMG400019413, PGSC0003DMG400030228, PGSC0003DMG400000383, PGSC0003DMG401003745, PGSC0003DMG401011001, PGSC0003DMG400005895, STCESA3, PGSC0003DMG400011446, PGSC0003DMG400011255, PGSC0003DMG400002560, PGSC0003DMG400005428, PGSC0003DMG400025699, PGSC0003DMG400000295,
PGSC0003DMG400011347, PGSC0003DMG400041765, PGSC0003DMG400001055, PGSC0003DMG400037821, PGSC0003DMG400024040, PGSC0003DMG400044869, PGSC0003DMG400013359, PGSC0003DMG400044401, PGSC0003DMG400019087, PGSC0003DMG400045381, PGSC0003DMG400043453, PGSC0003DMG400021008, PGSC0003DMG400015405, PGSC0003DMG400004007, PGSC0003DMG400039387, PGSC0003DMG402008946, PGSC0003DMG404025785, PGSC0003DMG400041008, PGSC0003DMG402000722, PGSC0003DMG400015473, PGSC0003DMG400004307, PGSC0003DMG400033042, PGSC0003DMG400012411, PGSC0003DMG400002945, PGSC0003DMG402000497,
PGSC0003DMG400030892, PGSC0003DMG400031519, PGSC0003DMG400027523, PGSC0003DMG400044472, PGSC0003DMG401005194, PGSC0003DMG400003003, PGSC0003DMG400020360, PGSC0003DMG400000691, PGSC0003DMG400004793, PGSC0003DMG400022845, PGSC0003DMG400020210, PGSC0003DMG401008678, PGSC0003DMG400016154, PGSC0003DMG400005855, PGSC0003DMG400001417, PGSC0003DMG400044917, PGSC0003DMG400039046, PGSC0003DMG400042490, PGSC0003DMG400006965, STWAAEIRD, PGSC0003DMG400018349, PGSC0003DMG400005803, PGSC0003DMG400006972, PGSC0003DMG400006529, PGSC0003DMG400006429,
PGSC0003DMG400004207, PGSC0003DMG400002383, PGSC0003DMG401018318, PGSC0003DMG400044438, PGSC0003DMG400014547, PGSC0003DMG400036859, PGSC0003DMG400011809, PGSC0003DMG400000353, PGSC0003DMG400046149, PGSC0003DMG400008636, PGSC0003DMG400032795, PGSC0003DMG400026114, PGSC0003DMG400047120, PGSC0003DMG400007016, PGSC0003DMG400038524, PGSC0003DMG400029298, PGSC0003DMG400017449, PGSC0003DMG400046468, PGSC0003DMG400030270, PGSC0003DMG400015442, PGSC0003DMG402003156, PGSC0003DMG401015879, PGSC0003DMG401016981, PGSC0003DMG400043025, PGSC0003DMG400036018,
PGSC0003DMG402019249, PGSC0003DMG400009115, PGSC0003DMG400024416, PGSC0003DMG401005306, PGSC0003DMG400047093, PGSC0003DMG400046721, PGSC0003DMG400004098, PGSC0003DMG400021668, PGSC0003DMG400042335, PGSC0003DMG400008160, PGSC0003DMG400042682, PGSC0003DMG400023450, PGSC0003DMG400040596, PGSC0003DMG400046615, PGSC0003DMG400015408, PGSC0003DMG400010663, PGSC0003DMG400006017, PGSC0003DMG400000199, PGSC0003DMG400001738, PGSC0003DMG400006453, PGSC0003DMG400040932, PGSC0003DMG400020947, PGSC0003DMG400027633, PGSC0003DMG400037175, PGSC0003DMG400023428,
PGSC0003DMG400021834, PGSC0003DMG400019522, PGSC0003DMG402007274, PGSC0003DMG400043373, PGSC0003DMG400012332, PGSC0003DMG400007348, PGSC0003DMG402008541, PGSC0003DMG400026864, PGSC0003DMG400010998, PGSC0003DMG400021873, PGSC0003DMG400007092, PGSC0003DMG400042561, PGSC0003DMG400013883, PGSC0003DMG400023424, PGSC0003DMG400036120, PGSC0003DMG400026641, PGSC0003DMG400012815, PGSC0003DMG400009386, PGSC0003DMG400010404, PGSC0003DMG400025023, PGSC0003DMG402014244, PGSC0003DMG400022529, PGSC0003DMG400002184, PGSC0003DMG400016790, PGSC0003DMG400037986,
PGSC0003DMG401005733, PGSC0003DMG400028024, PGSC0003DMG401008541, PGSC0003DMG401019427, PGSC0003DMG400003733, PGSC0003DMG400000761, PGSC0003DMG400024500, PGSC0003DMG400031256, PGSC0003DMG400003078, PGSC0003DMG400017323, PGSC0003DMG400018984, PGSC0003DMG400007856, PGSC0003DMG400019629, PGSC0003DMG400038116, PGSC0003DMG400035349, PGSC0003DMG400026147, PGSC0003DMG400038525, PGSC0003DMG400043822, PGSC0003DMG400010550, PGSC0003DMG401010580, PGSC0003DMG400025787, PGSC0003DMG400044961, PGSC0003DMG400020242, PGSC0003DMG400039017, PGSC0003DMG400015016,
PGSC0003DMG400027696, PGSC0003DMG400020872, PGSC0003DMG400042365, PGSC0003DMG400032498, PGSC0003DMG400010176, PGSC0003DMG400017271, PGSC0003DMG400038265, PGSC0003DMG400000167, PGSC0003DMG400038865, PGSC0003DMG400039452, PGSC0003DMG400007118, PGSC0003DMG400044389, PGSC0003DMG400037089, PGSC0003DMG400026398, PGSC0003DMG400031228, PGSC0003DMG400015768, PGSC0003DMG400029392, PGSC0003DMG400028911, PGSC0003DMG400041277, PGSC0003DMG400006447, PGSC0003DMG400001186, PGSC0003DMG400037965, PGSC0003DMG400017393, PGSC0003DMG400014835, PGSC0003DMG400000246,
PGSC0003DMG400024633, PGSC0003DMG400001078, PGSC0003DMG400039546, PGSC0003DMG400023771, PGSC0003DMG400005560, PGSC0003DMG400001158, PGSC0003DMG400037076, PGSC0003DMG401028717, PGSC0003DMG400002091, PGSC0003DMG400044499, PGSC0003DMG400029799, PGSC0003DMG400000710, PGSC0003DMG400005060, PGSC0003DMG400041706, PGSC0003DMG400045407, PGSC0003DMG400023652, PGSC0003DMG400017813, PGSC0003DMG404026432, PGSC0003DMG400018753, PGSC0003DMG400041970, PGSC0003DMG400000231, PGSC0003DMG400001428, PGSC0003DMG400043800, PGSC0003DMG400038739, PGSC0003DMG400025218,
PGSC0003DMG400014535, PGSC0003DMG400005792, PGSC0003DMG402030114, PGSC0003DMG401028052, PGSC0003DMG400041276, PGSC0003DMG400012955, PGSC0003DMG400018522, PGSC0003DMG400044355, PGSC0003DMG400038366, PGSC0003DMG402016449, PGSC0003DMG400012830, PGSC0003DMG400033031, PGSC0003DMG400000129, PGSC0003DMG400044113, PGSC0003DMG400045827, PGSC0003DMG400016803, PGSC0003DMG400017545, PGSC0003DMG400016845, PGSC0003DMG400022382, PGSC0003DMG400036776, PGSC0003DMG400044886, PGSC0003DMG400009723, PGSC0003DMG400035861, PGSC0003DMG400026406, PGSC0003DMG400036385,
PGSC0003DMG401029558, PGSC0003DMG402014290, PGSC0003DMG400024142, PGSC0003DMG400014618, PGSC0003DMG400007324, PGSC0003DMG400038826, PGSC0003DMG400037765, PGSC0003DMG402015931, PGSC0003DMG400029659, PGSC0003DMG400012236, PGSC0003DMG400010571, PGSC0003DMG402000083, PGSC0003DMG400014924, PGSC0003DMG400040841, PGSC0003DMG400044945, PGSC0003DMG400002816, PGSC0003DMG400023692, PGSC0003DMG400038903, PGSC0003DMG400020331, PGSC0003DMG400035451, PGSC0003DMG400008004, PGSC0003DMG400045354, PGSC0003DMG400040003, PGSC0003DMG400043652, PGSC0003DMG400020732,
PGSC0003DMG400019142, PGSC0003DMG401029813, PGSC0003DMG400005867, PGSC0003DMG400007036, PGSC0003DMG400022541, PGSC0003DMG400018433, PGSC0003DMG400001497, PGSC0003DMG400015450, PGSC0003DMG400023337, PGSC0003DMG400008945, PGSC0003DMG400026483, PGSC0003DMG400017249, PGSC0003DMG400044862, PGSC0003DMG400016485, PGSC0003DMG400003225, PGSC0003DMG401015717, PGSC0003DMG400037942, PGSC0003DMG400012876, PGSC0003DMG400028738, PGSC0003DMG400007876, PGSC0003DMG400009559, PGSC0003DMG400017354, PGSC0003DMG402030070, PGSC0003DMG400007029, PGSC0003DMG400021660,
PGSC0003DMG400005127, PGSC0003DMG400039811, PGSC0003DMG400020591, PGSC0003DMG400002216, PGSC0003DMG400039555, PGSC0003DMG400026395, PGSC0003DMG400013072, PGSC0003DMG400009163, PGSC0003DMG400003571, PGSC0003DMG400017892, PGSC0003DMG400015188, PGSC0003DMG400031864, PGSC0003DMG400018180, PGSC0003DMG400033047, PGSC0003DMG400022139, PGSC0003DMG400043762, PGSC0003DMG400008166, PGSC0003DMG400030975, PGSC0003DMG400035241, PGSC0003DMG400027278, PGSC0003DMG400014679, PGSC0003DMG400036782, PGSC0003DMG400029418, PGSC0003DMG400030505, PGSC0003DMG400044206,
PGSC0003DMG400003984, PGSC0003DMG400000638, PGSC0003DMG400046543, PGSC0003DMG400027429, PGSC0003DMG400008745, PGSC0003DMG400028983, PGSC0003DMG400035096, PGSC0003DMG400000810, PGSC0003DMG400045613, PGSC0003DMG400013337, PGSC0003DMG400014723, PGSC0003DMG400003033, PGSC0003DMG400043597, PGSC0003DMG400011178, PGSC0003DMG400010895, PGSC0003DMG400016785, PGSC0003DMG402005966, PGSC0003DMG400032180, PGSC0003DMG400009130, PGSC0003DMG400024241, PGSC0003DMG400035883, PGSC0003DMG401021876, PGSC0003DMG400031306, PGSC0003DMG400008923, PGSC0003DMG400036870,
PGSC0003DMG400038800, PGSC0003DMG400034799, PGSC0003DMG400020110, PGSC0003DMG400014930, PGSC0003DMG400040274, PGSC0003DMG400009067, PGSC0003DMG400043811, PGSC0003DMG400035728, PGSC0003DMG400001220, PGSC0003DMG400008079, PGSC0003DMG400012296, PGSC0003DMG400039074, PGSC0003DMG400030451, PGSC0003DMG400047303, PGSC0003DMG400008839, PGSC0003DMG400022739, PGSC0003DMG400022632, PGSC0003DMG400027206, PGSC0003DMG400006387, PGSC0003DMG400016970, PGSC0003DMG400023698, PGSC0003DMG400030174, PGSC0003DMG400011109, PGSC0003DMG402013304, PGSC0003DMG400036632,
PGSC0003DMG400026850, PGSC0003DMG400041640, PGSC0003DMG400043421, PGSC0003DMG400044216, PGSC0003DMG400012132, PGSC0003DMG400009247, PGSC0003DMG400036232, PGSC0003DMG400027473, PGSC0003DMG401019682, PGSC0003DMG400036673, PGSC0003DMG400000370, PGSC0003DMG400030563, PGSC0003DMG400034984, PGSC0003DMG400006931, PGSC0003DMG400024394, PGSC0003DMG400010847, PGSC0003DMG400030927, PGSC0003DMG400044737, PGSC0003DMG400027876, PGSC0003DMG400044590, PGSC0003DMG400017822, PGSC0003DMG400025028, PGSC0003DMG400017252, PGSC0003DMG400014858, PGSC0003DMG402017944,
PGSC0003DMG400028360, PGSC0003DMG400006110, PGSC0003DMG400011269, PGSC0003DMG400026433, PGSC0003DMG400025582, PGSC0003DMG402025971, PGSC0003DMG400045660, PGSC0003DMG400037452, PGSC0003DMG400031175, PGSC0003DMG400042492, PGSC0003DMG400001530, PGSC0003DMG400030747, PGSC0003DMG400008215, PGSC0003DMG400023510, PGSC0003DMG400024033, PGSC0003DMG400007329, PGSC0003DMG400023701, PGSC0003DMG401021124, PGSC0003DMG400034918, PGSC0003DMG401016495, PGSC0003DMG400046413, PGSC0003DMG400045972, PGSC0003DMG401028532, PGSC0003DMG400036940, PGSC0003DMG400000385,
PGSC0003DMG400022340, PGSC0003DMG400029553, PGSC0003DMG400030551, PGSC0003DMG400019484, PGSC0003DMG400038991, PGSC0003DMG400026093, PGSC0003DMG400015671, PGSC0003DMG400019676, PGSC0003DMG400018567, PGSC0003DMG400000210, PGSC0003DMG400019301, PGSC0003DMG402004125, PGSC0003DMG400021385, PGSC0003DMG400035874, PGSC0003DMG400008461, PGSC0003DMG400001299, PGSC0003DMG400034421, PGSC0003DMG400044622, PGSC0003DMG400038403, PGSC0003DMG400001438, PGSC0003DMG400033622, PGSC0003DMG400006501, PGSC0003DMG400047037, PGSC0003DMG400026366, PGSC0003DMG400026934,
PGSC0003DMG400023400, PGSC0003DMG400013467, PGSC0003DMG400038461, PGSC0003DMG400008450, PGSC0003DMG400003155, PGSC0003DMG400029196, PGSC0003DMG400011103, PGSC0003DMG400021737, PGSC0003DMG400014428, PGSC0003DMG400039746, PGSC0003DMG400015507, PGSC0003DMG400028031, PGSC0003DMG400016793, PGSC0003DMG400019230, PGSC0003DMG400001268, PGSC0003DMG403004568, PGSC0003DMG400031851, PGSC0003DMG400023777, PGSC0003DMG400028891, PGSC0003DMG400009012, PGSC0003DMG400014746, PGSC0003DMG401030325, PGSC0003DMG400005431, PGSC0003DMG400042907, PGSC0003DMG400025041,
PGSC0003DMG400010475, PGSC0003DMG400027734, PGSC0003DMG400002025, PGSC0003DMG400032119, PGSC0003DMG400036077, PGSC0003DMG400023107, PGSC0003DMG400005914, PGSC0003DMG400042823, PGSC0003DMG400013893, PGSC0003DMG400007992, PGSC0003DMG400015925, PGSC0003DMG400041506, PGSC0003DMG400021653, PGSC0003DMG400030841, PGSC0003DMG400034685, PGSC0003DMG400029643, PGSC0003DMG400030281, PGSC0003DMG400020561, PGSC0003DMG400011241, PGSC0003DMG400028674, PGSC0003DMG400039305, PGSC0003DMG400046740, PGSC0003DMG400028401, PGSC0003DMG400034905, PGSC0003DMG400004572,
PGSC0003DMG400018898, PGSC0003DMG400038074, PGSC0003DMG400041439, PGSC0003DMG400011378, PGSC0003DMG400002236, PGSC0003DMG400021788, PGSC0003DMG400012711, PGSC0003DMG400033615, PGSC0003DMG400001330, PGSC0003DMG400020608, PGSC0003DMG400009120, PGSC0003DMG400043654, PGSC0003DMG400005358, PGSC0003DMG400036250, PGSC0003DMG400043972, PGSC0003DMG400042143, PGSC0003DMG400001763, PGSC0003DMG400030931, PGSC0003DMG400043613, PGSC0003DMG400045879, PGSC0003DMG400028810, PGSC0003DMG400009681, PGSC0003DMG400027664, PGSC0003DMG400021709, PGSC0003DMG400024587,
PGSC0003DMG400005962, PGSC0003DMG400027763, PGSC0003DMG400035310, PGSC0003DMG402008054, PGSC0003DMG400011510, PGSC0003DMG400045042, PGSC0003DMG400028222, PGSC0003DMG400025093, PGSC0003DMG400014402, PGSC0003DMG401009161, PGSC0003DMG400021417, PGSC0003DMG400004929, PGSC0003DMG400013027, PGSC0003DMG400016451, PGSC0003DMG400046938, PGSC0003DMG400001969, PGSC0003DMG400044848, PGSC0003DMG400046795, PGSC0003DMG400038194, PGSC0003DMG400021163, PGSC0003DMG400007310, PGSC0003DMG400009244, PGSC0003DMG400023011, PGSC0003DMG400024933, PGSC0003DMG400014770,
PGSC0003DMG400008142, PGSC0003DMG400011579, PGSC0003DMG400021017, PGSC0003DMG400043058, PGSC0003DMG400043616, PGSC0003DMG400020807, PGSC0003DMG400023682, PGSC0003DMG400011144, PGSC0003DMG400032815, PGSC0003DMG400009313, PGSC0003DMG400037447, PGSC0003DMG400011307, PGSC0003DMG400043156, PGSC0003DMG400021258, SHKA, PGSC0003DMG400044884, PGSC0003DMG400041543, PGSC0003DMG400013504, PGSC0003DMG400007086, PGSC0003DMG400034711, PGSC0003DMG400017315, PGSC0003DMG400026010, PGSC0003DMG400040607, PGSC0003DMG400013397, PGSC0003DMG400005494,
PGSC0003DMG400040780, PGSC0003DMG400019389, PGSC0003DMG400000025, PGSC0003DMG400009778, PGSC0003DMG400043512, PGSC0003DMG400018408, PGSC0003DMG400002110, PGSC0003DMG401023336, PGSC0003DMG400022906, PGSC0003DMG400034825, PGSC0003DMG400027663, PGSC0003DMG400039989, PGSC0003DMG400047006, PGSC0003DMG400025731, PGSC0003DMG400033683, PGSC0003DMG400027453, PGSC0003DMG400044600, PGSC0003DMG400000647, PGSC0003DMG400043154, PGSC0003DMG401021239, PGSC0003DMG400007158, PGSC0003DMG400017433, PGSC0003DMG400023347, PGSC0003DMG400036427, PGSC0003DMG400015667,
PGSC0003DMG400030721, PGSC0003DMG400038927, PGSC0003DMG400034677, PGSC0003DMG400044983, PGSC0003DMG400023889, PGSC0003DMG401006600, PGSC0003DMG400041190, PGSC0003DMG400009786, PGSC0003DMG400022147, PGSC0003DMG400036343, PGSC0003DMG400006266, PGSC0003DMG400002622, PGSC0003DMG400045852, PGSC0003DMG400012785, PGSC0003DMG400040742, PGSC0003DMG400003601, PGSC0003DMG401007034, PGSC0003DMG400004182, PGSC0003DMG400002105, PGSC0003DMG400009412, PGSC0003DMG400031730, PGSC0003DMG400029421, PGSC0003DMG400010262, PGSC0003DMG400007843, PGSC0003DMG400015290,
PGSC0003DMG400023484, PGSC0003DMG400006150, PGSC0003DMG400000752, PGSC0003DMG400030823, PGSC0003DMG400040372, PGSC0003DMG401005535, PGSC0003DMG400044812, PGSC0003DMG400017105, PGSC0003DMG401009306, PGSC0003DMG400030915, PGSC0003DMG402025809, PGSC0003DMG400020625, PGSC0003DMG400015556, PGSC0003DMG400013365, PGSC0003DMG400002203, PGSC0003DMG400043294, PGSC0003DMG400035609, PGSC0003DMG400046167, PGSC0003DMG400011827, PGSC0003DMG400038012, PGSC0003DMG400025385, PGSC0003DMG400017679, PGSC0003DMG400007617, PGSC0003DMG400010573, PGSC0003DMG400029556,
PGSC0003DMG401023991, PGSC0003DMG400024721, PGSC0003DMG400007703, PGSC0003DMG400042659, PGSC0003DMG400014272, PGSC0003DMG400029315, PGSC0003DMG400001172, PGSC0003DMG400041155, PGSC0003DMG400036432, PGSC0003DMG400045225, PGSC0003DMG402024734, PGSC0003DMG400027935, PGSC0003DMG400000411, PGSC0003DMG400010083, PGSC0003DMG402002542, PGSC0003DMG400038209, PGSC0003DMG400038253, PGSC0003DMG401029703, PGSC0003DMG400010666, PGSC0003DMG400023225, PGSC0003DMG400030443, PGSC0003DMG402014864, PGSC0003DMG400016828, PGSC0003DMG400019912, PGSC0003DMG400041858,
PGSC0003DMG400012209, PGSC0003DMG401018040, PGSC0003DMG400011997, PGSC0003DMG400012180, PGSC0003DMG400028389, PGSC0003DMG400014694, PGSC0003DMG400041005, PGSC0003DMG400020490, PGSC0003DMG400020830, PGSC0003DMG400034368, PGSC0003DMG400022736, PGSC0003DMG400025309, PGSC0003DMG400028223, PGSC0003DMG400028948, PGSC0003DMG400011668, PGSC0003DMG400014486, PGSC0003DMG400003912, PGSC0003DMG400046551, PGSC0003DMG400013591, PGSC0003DMG400042556, PGSC0003DMG400015836, PGSC0003DMG400013489, PGSC0003DMG400000261, PGSC0003DMG400025907, PGSC0003DMG400017415,
PGSC0003DMG400026249, PGSC0003DMG400029073, PGSC0003DMG400046746, PGSC0003DMG400010901, PGSC0003DMG400015805, PGSC0003DMG400021996, PGSC0003DMG400046678, PGSC0003DMG401010449, PGSC0003DMG400047119, PGSC0003DMG400008406, PGSC0003DMG400008611, PGSC0003DMG400009885, PGSC0003DMG400000584, PGSC0003DMG402002858, PGSC0003DMG400024641, PGSC0003DMG400011746, PGSC0003DMG400024697, PGSC0003DMG400023895, PGSC0003DMG400006759, PGSC0003DMG400046724, PGSC0003DMG400026326, PGSC0003DMG400035812, PGSC0003DMG400034683, PGSC0003DMG400004473, PGSC0003DMG400046041,
PGSC0003DMG400025063, PGSC0003DMG400041985, PGSC0003DMG400018949, PGSC0003DMG400019739, PGSC0003DMG400038709, PGSC0003DMG400004088, PGSC0003DMG400007898, PGSC0003DMG402016414, PGSC0003DMG400037036, PGSC0003DMG400021830, PGSC0003DMG400036491, PGSC0003DMG400006939, PGSC0003DMG400041340, PGSC0003DMG400024763, PGSC0003DMG400037905, PGSC0003DMG400040938, PGSC0003DMG400021508, PGSC0003DMG400030719, PGSC0003DMG400029413, PGSC0003DMG400036390, PGSC0003DMG400042748, PGSC0003DMG400039329, PGSC0003DMG401000007, PGSC0003DMG400035202, PGSC0003DMG401032501,
PGSC0003DMG400015365, PGSC0003DMG400021704, PGSC0003DMG400002634, PGSC0003DMG400021645, PGSC0003DMG400020001, PGSC0003DMG400046839, PGSC0003DMG400047125, PGSC0003DMG400018824, PGSC0003DMG400009398, PGSC0003DMG400016004, PGSC0003DMG400016045, PGSC0003DMG400022035, PGSC0003DMG400047040, PGSC0003DMG400027777, PGSC0003DMG400026773, PGSC0003DMG400046169, PGSC0003DMG400001069, PGSC0003DMG400027882, PGSC0003DMG400005648, PGSC0003DMG400005017, PGSC0003DMG400004663, PGSC0003DMG400047050, PGSC0003DMG400009365, PGSC0003DMG400012733, PGSC0003DMG400000251,
PGSC0003DMG400034612, PGSC0003DMG400029476, PGSC0003DMG400027017, PGSC0003DMG400022190, PGSC0003DMG400045867, PGSC0003DMG400044062, PGSC0003DMG400014009, PGSC0003DMG400046803, PGSC0003DMG400016814, PGSC0003DMG400012144, PGSC0003DMG400043506, PGSC0003DMG400013040, PGSC0003DMG400009682, PGSC0003DMG400041902, PGSC0003DMG400011323, PGSC0003DMG400010192, PGSC0003DMG400022993, PGSC0003DMG400028288, PGSC0003DMG400021850, PGSC0003DMG400011943, PGSC0003DMG401012710, PGSC0003DMG400022651, PGSC0003DMG400016423, PGSC0003DMG400023057, PGSC0003DMG400026461,
PGSC0003DMG400008018, PGSC0003DMG400040585, PGSC0003DMG400010270, PGSC0003DMG401020076, PGSC0003DMG400004325, PGSC0003DMG400008694, PGSC0003DMG400006441, PGSC0003DMG400017678, PGSC0003DMG400042175, PGSC0003DMG400006880, PGSC0003DMG400004900, PGSC0003DMG400045181, PGSC0003DMG400017284, PGSC0003DMG400010986, PGSC0003DMG400034745, PGSC0003DMG400039395, PGSC0003DMG400042003, PGSC0003DMG400028533, PGSC0003DMG400003238, PGSC0003DMG400022917, PGSC0003DMG400006868, PGSC0003DMG401021870, PGSC0003DMG400037676, PGSC0003DMG400042258, PGSC0003DMG400007731,
PGSC0003DMG400032167, PGSC0003DMG400024606, PGSC0003DMG400018763, PGSC0003DMG400015432, PGSC0003DMG400022750, PGSC0003DMG400040672, PGSC0003DMG400020372, PGSC0003DMG400010967, PGSC0003DMG400038943, PGSC0003DMG400000670, PGSC0003DMG400018351, PGSC0003DMG400018149, PGSC0003DMG400003764, PGSC0003DMG400009210, PGSC0003DMG400042939, PGSC0003DMG400011686, PGSC0003DMG400034923, PGSC0003DMG400008969, PGSC0003DMG400016191, PGSC0003DMG400023619, PGSC0003DMG400028095, PGSC0003DMG400008026, PGSC0003DMG400020086, PGSC0003DMG400042458, PGSC0003DMG400026593,
PGSC0003DMG400014551, PGSC0003DMG400016524, PGSC0003DMG400016313, PGSC0003DMG400031788, PGSC0003DMG400018991, PGSC0003DMG400040875, PGSC0003DMG400017334, PGSC0003DMG400040352, PGSC0003DMG402021239, PGSC0003DMG402001347, PGSC0003DMG400012952, PGSC0003DMG400007313, PGSC0003DMG400021271, PGSC0003DMG400040624, PGSC0003DMG401025892, PGSC0003DMG400002638, PGSC0003DMG402029578, PGSC0003DMG400039131, PGSC0003DMG402020240, PGSC0003DMG400019131, PGSC0003DMG400031485, PGSC0003DMG400014638, PGSC0003DMG400032222, PGSC0003DMG400040441, PGSC0003DMG400037901,
PGSC0003DMG402030883, PGSC0003DMG400025281, PGSC0003DMG401008055, PGSC0003DMG401028141, PGSC0003DMG400021481, PGSC0003DMG400029502, PGSC0003DMG400029391, PGSC0003DMG402010657, PGSC0003DMG400027773, PGSC0003DMG400004070, PGSC0003DMG400014738, PGSC0003DMG400029776, PGSC0003DMG400037740, PGSC0003DMG400014210, PGSC0003DMG400014740, PGSC0003DMG401025066, PGSC0003DMG400024022, PGSC0003DMG400036617, PGSC0003DMG400025372, PGSC0003DMG400018367, PGSC0003DMG400043448, PGSC0003DMG400018267, PGSC0003DMG400007565, PGSC0003DMG401008392, PGSC0003DMG400036687,
PGSC0003DMG400025250, PGSC0003DMG400023164, PGSC0003DMG400038938, PGSC0003DMG400035650, PGSC0003DMG400025154, PGSC0003DMG400035309, PGSC0003DMG400036027, PGSC0003DMG400010530, PGSC0003DMG400002790, PGSC0003DMG400002183, PGSC0003DMG400037148, PGSC0003DMG400022829, PGSC0003DMG400040499, PGSC0003DMG400000332, PGSC0003DMG400009752, PGSC0003DMG400045655, PGSC0003DMG400013269, PGSC0003DMG400007323, PGSC0003DMG400022611, PGSC0003DMG400032564, PGSC0003DMG400015696, PGSC0003DMG400000802, PGSC0003DMG400028191, PGSC0003DMG400020812, PGSC0003DMG400001191,
PGSC0003DMG400020519, PGSC0003DMG400041602, PGSC0003DMG400032493, PGSC0003DMG400009008, PGSC0003DMG400021125, PGSC0003DMG400037673, PGSC0003DMG400043195, PGSC0003DMG402026315, PGSC0003DMG400020811, PGSC0003DMG400013358, PGSC0003DMG400018403, PGSC0003DMG400015113, PGSC0003DMG400007913, PGSC0003DMG400028688, PGSC0003DMG400005391, PGSC0003DMG400042503, PGSC0003DMG400037289, PGSC0003DMG400023066, PGSC0003DMG400025099, PGSC0003DMG400015370, PGSC0003DMG400020870, PGSC0003DMG400042805, PGSC0003DMG401005139, PGSC0003DMG400021789, PGSC0003DMG400011455,
PGSC0003DMG400006320, PGSC0003DMG402020120, PGSC0003DMG400035637, PGSC0003DMG400034812, PGSC0003DMG402006753, PGSC0003DMG400045190, PGSC0003DMG400041782, PGSC0003DMG401008054, PGSC0003DMG400012181, PGSC0003DMG400047088, PGSC0003DMG400039821, PGSC0003DMG400023678, PGSC0003DMG400025511, PGSC0003DMG400011147, PGSC0003DMG400016321, PGSC0003DMG400016401, PGSC0003DMG400015946, PGSC0003DMG402012338, PGSC0003DMG400018995, PGSC0003DMG400030426, PGSC0003DMG400044550, PGSC0003DMG400039417, PGSC0003DMG400002846, PGSC0003DMG400013765, PGSC0003DMG400032251
